Organism: Tarenaya hassleriana
Source: MapMan bin assignment (PLAZA 5.0)

Genes assigned to this bin (2):
- THA.LOC104802955
- THA.LOC104820922

MapMan bin: Secondary metabolism > terpenoids > mevalonate pathway > isopentenyl diphosphate isomerase
Identifier: 9.1.1.7
Parent bin: Secondary metabolism > terpenoids > mevalonate pathway
